UMP biosynthesis via de novo pathway in Homoserinimonas hongtaonis

Class: Pyrimidine metabolism. Proteins placed by automatic annotation (unreviewed entries).

Sub-pathway: (S)-dihydroorotate from bicarbonate
Step 1 of 3: carbamoyl-phosphate synthase (glutamine-hydrolyzing) (EC 6.3.5.5); glutaminase (EC 3.5.1.2). Genes: carA (DF220_01900, A0A2U1SYM5)
  hydrogencarbonate + L-glutamine + 2 ATP + H2O = carbamoyl phosphate + L-glutamate + 2 ADP + phosphate + 2 H(+) [RHEA:18633]
  L-glutamine + H2O = L-glutamate + NH4(+) [RHEA:15889]
Step 1 of 3: carbamoyl-phosphate synthase (glutamine-hydrolyzing) (EC 6.3.5.5); carbamoyl-phosphate synthase (ammonia) (EC 6.3.4.16). Genes: carB (DF220_01895, A0A2U1SYP3)
  hydrogencarbonate + L-glutamine + 2 ATP + H2O = carbamoyl phosphate + L-glutamate + 2 ADP + phosphate + 2 H(+) [RHEA:18633]
  hydrogencarbonate + NH4(+) + 2 ATP = carbamoyl phosphate + 2 ADP + phosphate + 2 H(+) [RHEA:18029]
Step 2 of 3: aspartate carbamoyltransferase (EC 2.1.3.2). Genes: pyrB (DF220_01915, A0A2U1SYM4)
  carbamoyl phosphate + L-aspartate = N-carbamoyl-L-aspartate + phosphate + H(+) [RHEA:20013]
Step 3 of 3: dihydroorotase (EC 3.5.2.3). Genes: pyrC (DF220_01910, A0A2U1SYP0)
  (S)-dihydroorotate + H2O = N-carbamoyl-L-aspartate + H(+) [RHEA:24296]

Sub-pathway: orotate from (S)-dihydroorotate (quinone route)
Step 1 of 1: dihydroorotate dehydrogenase (quinone) (EC 1.3.5.2). Genes: pyrD (DF220_01030, A0A2U1SY70)
  (S)-dihydroorotate + a quinone = orotate + a quinol [RHEA:30187]

Sub-pathway: UMP from orotate
Step 1 of 2: orotate phosphoribosyltransferase (EC 2.4.2.10). Genes: pyrE (DF220_07480, A0A2U1T3T2)
  orotidine 5'-phosphate + diphosphate = orotate + 5-phospho-alpha-D-ribose 1-diphosphate [RHEA:10380]
Step 2 of 2: orotidine-5'-phosphate decarboxylase (EC 4.1.1.23). Genes: pyrF (DF220_01890, A0A2U1SYM0)
  orotidine 5'-phosphate + H(+) = UMP + CO2 [RHEA:11596]

Not placed at a step:
Member. Genes: pyrD (DF220_09145, A0A2U1T270)
  (S)-dihydroorotate + A = orotate + AH2 [RHEA:18073]
